One subsystem of 1914243.6 (emmamglass/ProbioticsAndWomensHealth), a genome-scale metabolic model of Citrobacter europaeus: 9 reactions and 4 genes.
The model file names no subsystems; reactions are grouped by the subsystem or pathway that their identifiers have in BiGG, VMH, KEGG or MetaCyc, so a group may be only a fragment of its pathway.
The model names genes by KEGG entries, such as cbra:A6J81_16655. These are probably homologs, not this organism's own genes.

1. 4-carboxymethylenebut-2-en-4-olide lactonohydrolase, EC 3.1.1.45
   trans-4-Carboxymethylenebut-2-en-4-olide + H2O <-> Maleylacetate + H+  (cytosol)
   Genes: cbra:A6J81_16655 or lgl:AO203_08880 or cbra:A6J81_20990

2. 4-Carboxymethylenebut-2-en-4-olide lactonohydrolase, EC 3.1.1.45
   4-Carboxymethylenebut-2-en-4-olide + H2O <-> H+ + Maleylacetate  (cytosol)
   Genes: cbra:A6J81_16655 or lgl:AO203_08880 or cbra:A6J81_20990

3. 4-carboxymethylenebut-2-en-4-olide lactonohydrolase, EC 3.1.1.45
   2,5-Dichloro-carboxymethylenebut-2-en-4-olide + H2O -> 2,5-Dichloro-4-oxohex-2-enedioate + H+  (cytosol)
   Genes: cbra:A6J81_16655 or lgl:AO203_08880 or cbra:A6J81_20990

4. 2,3,5-trichlorodienelactone lactonohydrolase, EC 3.1.1.45
   2,3,5-Trichlorodienelactone + H2O -> 2,3,5-Trichloromaleylacetate + H+  (cytosol)
   Genes: cbra:A6J81_16655 or lgl:AO203_08880 or cbra:A6J81_20990

5. Protoanemonin lactonohydrolase, EC 3.1.1.45
   Protoanemonin + H2O <-> cis-Acetylacrylate + H+  (cytosol)
   Genes: cbra:A6J81_16655 or lgl:AO203_08880 or cbra:A6J81_20990

6. 1,3,4,6-Tetrachloro-1,4-cyclohexadiene chlorohydrolase, EC 3.8.1.5
   1,3,4,6-Tetrachloro-1,4-cyclohexadiene + H2O <-> H+ + Cl- + 2,4,5-Trichloro-2,5-cyclohexadiene-1-ol  (cytosol)
   Genes: dia:Dtpsy_1592

7. LINB2-RXN, EC 3.8.1.5
   2,4,5-Trichloro-2,5-cyclohexadiene-1-ol + H2O <-> 2,5-Dichloro-2,5-cyclohexadiene-1,4-diol + H+ + Cl-  (cytosol)
   Genes: dia:Dtpsy_1592

8. beta-hexachlorocyclohexane halidohydrolase, EC 3.8.1.5
   beta-BHC + H2O <-> beta-2,3,4,5,6-Pentachlorocyclohexanol + H+ + Cl-  (cytosol)
   Genes: dia:Dtpsy_1592

9. beta-2,3,4,5,6-Pentachlorocyclohexanol halidohydrolase, EC 3.8.1.5
   H2O + beta-2,3,4,5,6-Pentachlorocyclohexanol <-> beta-2,3,5,6-Tetrachloro-1,4-cyclohexanediol + H+ + Cl-  (cytosol)
   Genes: dia:Dtpsy_1592

Genes: cbra:A6J81_16655, lgl:AO203_08880, cbra:A6J81_20990, dia:Dtpsy_1592

Subsystem: Chlorocyclohexane and chlorobenzene degradation